Organism: Ruegeria meonggei. Proteins placed by automatic annotation (unreviewed entries).

Sub-pathway: L-cysteine from L-serine
Step 1 of 2: serine O-acetyltransferase (EC 2.3.1.30). Genes: cysE (RUM8411_00315, A0A1X6Y8I9)
  L-serine + acetyl-CoA = O-acetyl-L-serine + CoA [RHEA:24560]

Pathway: L-cysteine biosynthesis (amino-acid biosynthesis) in Ruegeria meonggei.
